Fumigatus_GEM (panAsp-GEM): Riboflavin metabolism
Organism: Aspergillus fumigatus
9 reactions and 12 genes.
The model file names no subsystems; reactions are grouped by the subsystem or pathway that their identifiers have in BiGG, VMH, KEGG or MetaCyc, so a group may be only a fragment of its pathway.

1. Hydroquinone:oxygen oxidoreductase, EC 1.14.18.1
   2 1,4-benzoquinone + 2 H2O → 2 benzene-1,4-diol + oxygen  (cytoplasm)
   Genes: AFUA_1G17430 or AFUA_4G13780
   Rhea 55379; KEGG R02363

2. Hydroquinone:oxygen oxidoreductase, EC 1.14.18.1
   2 1,4-benzoquinone + 2 H2O → 2 benzene-1,4-diol + oxygen  (extracellular)
   Genes: AFUA_3G01070
   Rhea 55379; KEGG R02363

3. 2,5-diamino-6-(5-phospho-D-ribitylamino)pyrimidin-4(3H)-one:NAD+ 1'-oxidoreductase, EC 1.1.1.302
   2,5-diamino-6-hydroxy-4-(5'-phosphoribosylamino)-pyrimidine + NADH ⇌ 2,5-diamino-6-(5-phosphono)ribitylamino-4(3H)-pyrimidinone + NAD(+)  (nucleus)
   Genes: AFUA_4G04730 or AFUA_3G00360
   Rhea 27277; KEGG R09375

4. 2,5-diamino-6-(5-phospho-D-ribitylamino)pyrimidin-4(3H)-one:NAD+ 1'-oxidoreductase, EC 1.1.1.302
   2,5-diamino-6-hydroxy-4-(5'-phosphoribosylamino)-pyrimidine + NADH ⇌ 2,5-diamino-6-(5-phosphono)ribitylamino-4(3H)-pyrimidinone + NAD(+)  (cytoplasm)
   Genes: AFUA_4G04730 or AFUA_3G00360
   Rhea 27277; KEGG R09375

5. 2,5-diamino-6-(5-phospho-D-ribitylamino)pyrimidin-4(3H)-one:NADP+ 1'-oxidoreductase, EC 1.1.1.302
   2,5-diamino-6-hydroxy-4-(5'-phosphoribosylamino)-pyrimidine + NADPH → 2,5-diamino-6-(5-phosphono)ribitylamino-4(3H)-pyrimidinone + NADP(+)  (cytoplasm)
   Genes: AFUA_4G04730 or AFUA_3G00360
   Rhea 27281; KEGG R09376

6. 5-amino-6-(5-phosphoribitylamino)uracil:NADP+ 1'-oxidoreductase, EC 1.1.1.193
   5-amino-6-(5-phosphoribosylamino)uracil + NADPH ⇌ 5-amino-6-(5-phospho-D-ribitylamino)uracil + NADP(+)  (cytoplasm)
   Genes: AFUA_3G00360
   Rhea 17848; KEGG R03458

7. riboflavin-5-phosphate phosphohydrolase, EC 3.1.3.2, 3.1.3.102
   FMN + H2O → riboflavin + phosphate  (extracellular)
   Genes: AFUA_1G16480 or AFUA_5G01330 or AFUA_8G01910 or AFUA_4G03660 or AFUA_2G01880 or AFUA_6G11330 or AFUA_1G03570
   Rhea 35590; KEGG R00548

8. riboflavin-5-phosphate phosphohydrolase, EC 3.1.3.2, 3.1.3.102
   H2O + FMN ⇌ phosphate + riboflavin  (cytoplasm)
   Genes: AFUA_1G16480 or AFUA_5G01330 or AFUA_8G01910 or AFUA_4G03660 or AFUA_2G01880 or AFUA_6G11330 or AFUA_1G03570
   Rhea 35590; KEGG R00548

9. 5-amino-6-(5-phosphoribitylamino)uracil:NADP+ 1'-oxidoreductase, EC 1.1.1.193
   5-amino-6-(5-phosphoribosylamino)uracil + NADPH ⇌ 5-amino-6-(5-phospho-D-ribitylamino)uracil + NADP(+)  (nucleus)
   Genes: AFUA_3G00360
   Rhea 17848; KEGG R03458